Organism: Palleronia abyssalis. Proteins placed by automatic annotation (unreviewed entries).

Sub-pathway: CDP-diacylglycerol from sn-glycerol 3-phosphate
Step 1 of 3: glycerol-3-phosphate 1-O-acyltransferase (EC 2.3.1.15). Genes: plsB1 (PAA8504_04119, A0A2R8C1I5)
  sn-glycerol 3-phosphate + an acyl-CoA = a 1-acyl-sn-glycero-3-phosphate + CoA [RHEA:15325]
Step 3 of 3: phosphatidate cytidylyltransferase (EC 2.7.7.41). Genes: cdsA (PAA8504_00125, A0A2R8BQD2)
  a 1,2-diacyl-sn-glycero-3-phosphate + CTP + H(+) = a CDP-1,2-diacyl-sn-glycerol + diphosphate [RHEA:16229]

Pathway: CDP-diacylglycerol biosynthesis (phospholipid metabolism) in Palleronia abyssalis.
